Quorum sensing - Dysosmobacter welbionis
KEGG pathway obj02024
Organism: Dysosmobacter welbionis (Prokaryotes > Bacteria > Clostridia > Dysosmobacter)
Genes are placed on KEGG's reference pathway by orthology. The organism may not use every step.
Class: Cellular Processes > Cellular community - prokaryotes

[Genes]
- hfq (EIO64_09930): RNA chaperone Hfq [K03666]
- EIO64_13640: response regulator transcription factor [K07667]
- EIO64_15595: response regulator transcription factor [K07667]
- EIO64_02875: ABC transporter substrate-binding protein [K01999]
- EIO64_16600: ABC transporter substrate-binding protein [K01999]
- EIO64_02880: branched-chain amino acid ABC transporter permease [K01997]
- EIO64_07295: branched-chain amino acid ABC transporter permease [K01997]
- EIO64_16605: branched-chain amino acid ABC transporter permease [K01997]
- EIO64_02885: branched-chain amino acid ABC transporter permease [K01998]
- EIO64_07290: branched-chain amino acid ABC transporter permease [K01998]
- EIO64_16610: branched-chain amino acid ABC transporter permease [K01998]
- EIO64_02890: ABC transporter ATP-binding protein [K01995]
- EIO64_16615: ABC transporter ATP-binding protein [K01995]
- EIO64_02895: ABC transporter ATP-binding protein [K01996]
- EIO64_07280: ABC transporter ATP-binding protein [K01996]
- EIO64_16620: ABC transporter ATP-binding protein [K01996]
- EIO64_15410: N-acyl homoserine lactonase family protein [K13075; EC 3.1.1.81]
- EIO64_15415: N-acyl homoserine lactonase family protein [K13075; EC 3.1.1.81]
- EIO64_13160: Crp/Fnr family transcriptional regulator [K10914]
- ribD (EIO64_04885): bifunctional diaminohydroxyphosphoribosylaminopyrimidine deaminase/5-amino-6-(5-phosphoribosylamino)uracil reductase RibD [K11752; EC 3.5.4.26, 1.1.1.193]
- EIO64_06270: peptide ABC transporter substrate-binding protein [K15580]
- EIO64_01255: ABC transporter substrate-binding protein [K02035]
- EIO64_03490: hypothetical protein [K02035]
- EIO64_03495: ABC transporter substrate-binding protein [K02035]
- EIO64_08845: ABC transporter substrate-binding protein [K02035]
- EIO64_10925: ABC transporter substrate-binding protein [K02035]
- EIO64_15640: ABC transporter substrate-binding protein [K02035]
- EIO64_01250: ABC transporter permease [K02033]
- EIO64_03485: ABC transporter permease [K02033]
- EIO64_08865: ABC transporter permease [K02033]
- EIO64_10920: ABC transporter permease [K02033]
- EIO64_01245: ABC transporter permease [K02034]
- EIO64_03480: ABC transporter permease [K02034]
- EIO64_08860: ABC transporter permease [K02034]
- EIO64_10915: ABC transporter permease [K02034]
- EIO64_01240: ABC transporter ATP-binding protein [K02031]
- EIO64_08855: ABC transporter ATP-binding protein [K02031]
- EIO64_10910: ABC transporter ATP-binding protein [K02031]
- EIO64_10265: YidC/Oxa1 family membrane protein insertase [K03217]
- secE (EIO64_16435): preprotein translocase subunit SecE [K03073]
- secG (EIO64_06030): preprotein translocase subunit SecG [K03075]
- secY (EIO64_06100): preprotein translocase subunit SecY [K03076]
- yajC (EIO64_17955): preprotein translocase subunit YajC [K03210]
- ftsY (EIO64_03110): signal recognition particle-docking protein FtsY [K03110]
- ffh (EIO64_16270): signal recognition particle protein [K03106; EC 3.6.5.4]
- spo0A (EIO64_05720): sporulation transcription factor Spo0A [K07699]
